# Cell cycle organisation > cell cycle control > cyclin-dependent regulation > cyclin-dependent protein kinase complex

Organism: Prasinoderma coloniale
Source: MapMan bin assignment (PLAZA 5.0)

Cell cycle organisation > cell cycle control > cyclin-dependent regulation > cyclin-dependent protein kinase complex > catalytic component CDKA (1):
PRCOL_00005199

Cell cycle organisation > cell cycle control > cyclin-dependent regulation > cyclin-dependent protein kinase complex > catalytic component CDKD (1):
- PRCOL_00005759

Cell cycle organisation > cell cycle control > cyclin-dependent regulation > cyclin-dependent protein kinase complex > catalytic component CDKE (1):
PRCOL_00004234

Cell cycle organisation > cell cycle control > cyclin-dependent regulation > cyclin-dependent protein kinase complex > scaffolding component CKS (1):
PRCOL_00005401

Identifier: 13.1.1.2
Parent bin: Cell cycle organisation > cell cycle control > cyclin-dependent regulation
Child terms with annotated genes: Cell cycle organisation > cell cycle control > cyclin-dependent regulation > cyclin-dependent protein kinase complex > catalytic component CDKA (1); Cell cycle organisation > cell cycle control > cyclin-dependent regulation > cyclin-dependent protein kinase complex > catalytic component CDKD (1); Cell cycle organisation > cell cycle control > cyclin-dependent regulation > cyclin-dependent protein kinase complex > catalytic component CDKE (1); Cell cycle organisation > cell cycle control > cyclin-dependent regulation > cyclin-dependent protein kinase complex > scaffolding component CKS (1)
